One subsystem of Chaetoceros_gracilis (zimmermann-kogadeeva-group/Practical_Metabolic_modelling), a genome-scale metabolic model of Chaetoceros neogracilis: 3 reactions.
The model file names no subsystems; reactions are grouped by the subsystem or pathway that their identifiers have in BiGG, VMH, KEGG or MetaCyc, so a group may be only a fragment of its pathway.

1. aspartate tRNA ligase
   L-Aspartate + tRNA(Asp) + ATP -> L-Aspartyl-tRNA(Asp) + Diphosphate + AMP  (cytosol)

2. alanine tRNA ligase, EC 6.1.1.7
   L-Alanine + ATP + tRNA(Ala) -> AMP + Diphosphate + L-Alanyl-tRNA(Ala)  (cytosol)

3. asparagine tRNA ligase
   L-Asparagine + ATP + tRNA(Asn) -> AMP + Diphosphate + L-Asparaginyl-tRNA(Asn)  (cytosol)

Subsystem: Alanine and Aspartate metabolism